MapMan bin: DNA damage response > base excision repair (BER)
Species: Amborella trichopoda
Database: MapMan bin assignment (PLAZA 5.0)
Identifier: 14.5
Parent bin: DNA damage response
Child terms with annotated genes: DNA damage response > base excision repair (BER) > formamidopyrimidine-DNA glycosylase (FPG1) (1); DNA damage response > base excision repair (BER) > apurinic/apyrimidinic (AP) endonuclease activities (3); DNA damage response > base excision repair (BER) > bifunctional glycosylase-lyase and endonuclease (NTH) (1); DNA damage response > base excision repair (BER) > oxoguanine DNA glycosylase (OGG1) (1); DNA damage response > base excision repair (BER) > methyladenine-DNA glycosylase (MAG) (1); DNA damage response > base excision repair (BER) > bifunctional DNA glycosylase/lyase (ROS1) (2); DNA damage response > base excision repair (BER) > DNA ligase (LIG1) (1); DNA damage response > base excision repair (BER) > DNA phosphatase (ZDP) (2); DNA damage response > base excision repair (BER) > DNA repair protein (XRCC1) (1); DNA damage response > base excision repair (BER) > flap structure-specific endonuclease (FEN1) (1); DNA damage response > base excision repair (BER) > uracil repair DNA glycosylase (UNG) (1)

DNA damage response > base excision repair (BER) > formamidopyrimidine-DNA glycosylase (FPG1) (1):
ATR0800G026

DNA damage response > base excision repair (BER) > apurinic/apyrimidinic (AP) endonuclease activities (3):
ATR0810G226, ATR0733G075, ATR0824G221

DNA damage response > base excision repair (BER) > bifunctional glycosylase-lyase and endonuclease (NTH) (1):
ATR0686G198

DNA damage response > base excision repair (BER) > oxoguanine DNA glycosylase (OGG1) (1):
- ATR0709G083

DNA damage response > base excision repair (BER) > methyladenine-DNA glycosylase (MAG) (1):
ATR0598G297

DNA damage response > base excision repair (BER) > bifunctional DNA glycosylase/lyase (ROS1) (2):
ATR0820G039, ATR1149G052

DNA damage response > base excision repair (BER) > DNA ligase (LIG1) (1):
ATR0329G039

DNA damage response > base excision repair (BER) > DNA phosphatase (ZDP) (2):
ATR0680G113, ATR1131G028

DNA damage response > base excision repair (BER) > DNA repair protein (XRCC1) (1):
ATR0037G063

DNA damage response > base excision repair (BER) > flap structure-specific endonuclease (FEN1) (1):
ATR0693G183

DNA damage response > base excision repair (BER) > uracil repair DNA glycosylase (UNG) (1):
- ATR0618G342
